Organism: Acinetobacter rudis CIP 110305. Proteins placed by automatic annotation (unreviewed entries).

Member: tRNA (guanine(46)-N(7))-methyltransferase (EC 2.1.1.33). Genes: trmB (F945_02455, S3NXN7)
  guanosine(46) in tRNA + S-adenosyl-L-methionine = N(7)-methylguanosine(46) in tRNA + S-adenosyl-L-homocysteine [RHEA:42708]

Pathway: N(7)-methylguanine-tRNA biosynthesis (trna modification) in Acinetobacter rudis CIP 110305.
